Membrane Metabolism in Ruminobacter amylophilus DSM 1361
Subsystem of EMBL GEMs Ruminobacter amylophilus DSM 1361, a genome-scale metabolic model of Ruminobacter amylophilus DSM 1361. It holds 9 reactions and 2 genes.
The model file names no subsystems; reactions are grouped by the subsystem or pathway that their identifiers have in BiGG, VMH, KEGG or MetaCyc, so a group may be only a fragment of its pathway.

1. FASm220
   3 H+ + (S)-Methylmalonyl-CoA + 2 NADPH + Arachidic acid -> CO2 + CoA + H2O + 2 NADP+ + Methyl behenic acid  (cytosol)
   Genes: WP_093141990.1

2. FASm240
   3 H+ + (S)-Methylmalonyl-CoA + 2 NADPH + Methyl behenic acid -> CO2 + CoA + H2O + 2 NADP+ + Dimethyl lignoceric acid  (cytosol)
   Genes: WP_093141990.1

3. FASm260
   3 H+ + (S)-Methylmalonyl-CoA + 2 NADPH + Dimethyl lignoceric acid -> CO2 + CoA + H2O + 2 NADP+ + Tri-methyl hexacosanoate  (cytosol)
   Genes: WP_093141990.1

4. FASm280
   3 H+ + (S)-Methylmalonyl-CoA + 2 NADPH + Tri-methyl hexacosanoate -> CO2 + CoA + H2O + 2 NADP+ + Tetra-methyl octacosanoate  (cytosol)
   Genes: WP_093141990.1

5. PDIMAS
   2 H+ + 2 Tetra-methyl octacosanoate + Phthiocerol A -> 2 H2O + Phthiocerol dimycocerosate A (Mtb)  (cytosol)

6. PREPTHS
   14 H+ + 2 Malonyl-CoA + 2 (S)-Methylmalonyl-CoA + 10 NADPH + Eicosanoyl-ACP (n-C20:0) -> 2 CO2 + 4 CoA + 5 H2O + 10 NADP+ + Phthiocerol precursor bound ACP  (cytosol)

7. PREPHACPH
   H2O + Phthiocerol precursor bound ACP -> Acyl carrier protein + H+ + Phthiocerol precursor  (cytosol)
   Genes: WP_037318996.1

8. PHTHDLS
   H+ + Phthiocerol precursor -> CO2 + Phthiodolone  (cytosol)

9. PHTHS
   S-Adenosyl-L-methionine + NADPH + Phthiodolone -> S-Adenosyl-L-homocysteine + NADP+ + Phthiocerol A  (cytosol)

Genes: WP_093141990.1, WP_037318996.1